Organism: Sus scrofa

Ligands in cell-cell communication lists:
1. EPHA4: listed by ConnectomeDB2025; inferred from the human pair; PMID 22568954
2. EPHB1: listed by ConnectomeDB2025; inferred from the human pair; PMID 22568954
3. EPHB2: listed by ConnectomeDB2025; inferred from the human pair; PMID 20410461, 22568954
4. EPHB3: listed by ConnectomeDB2025; inferred from the human pair; PMID 22568954, 38426726
5. EPHB4: listed by ConnectomeDB2025; inferred from the human pair; PMID 22568954
6. EPHB6: listed by ConnectomeDB2025; inferred from the human pair; PMID 22568954
7. RELN: listed by ConnectomeDB2025; inferred from the human pair; PMID 21460838

Receptor: EFNB3